# Citrate cycle (TCA cycle) - Marisediminicola antarctica
KEGG pathway mant00020
Organism: Marisediminicola antarctica (Prokaryotes > Bacteria > Actinomycetota > Marisediminicola)
Genes are placed on KEGG's reference pathway by orthology. The organism may not use every step.
Class: Metabolism > Carbohydrate metabolism

The citrate cycle (TCA cycle, Krebs cycle) is an important aerobic pathway for the final steps of the oxidation of carbohydrates and fatty acids. The cycle starts with acetyl-CoA, the activated form of acetate, derived from glycolysis and pyruvate oxidation for carbohydrates and from beta oxidation of fatty acids. The two-carbon acetyl group in acetyl-CoA is transferred to the four-carbon compound of oxaloacetate to form the six-carbon compound of citrate. In a series of reactions two carbons in citrate are oxidized to CO2 and the reaction pathway supplies NADH for use in the oxidative phosphorylation and other metabolic processes. The pathway also supplies important precursor metabolites including 2-oxoglutarate. At the end of the cycle the remaining four-carbon part is transformed back to oxaloacetate. According to the genome sequence data, many organisms seem to lack genes for the full cycle, but contain genes for specific segments.

Citrate cycle (TCA cycle, Krebs cycle) (module M00009, complete in this genome)
1) Acetyl-CoA + Oxaloacetate <=> Citrate. Citrate + CoA <=> Acetyl-CoA + H2O + Oxaloacetate (R00351, EC 2.3.3.1, 2.3.3.5). Catalysed by citrate synthase: BHD05_06875; 2-methylcitrate synthase: BHD05_06005.
2) Citrate <=> Isocitrate. Citrate <=> cis-Aconitate + H2O (R01325, EC 4.2.1.3). Catalysed by aconitate hydratase A / 2-methylisocitrate dehydratase: BHD05_07065, BHD05_10095. Then: Isocitrate <=> cis-Aconitate + H2O (R01900, EC 4.2.1.3). Catalysed by aconitate hydratase A / 2-methylisocitrate dehydratase: BHD05_07065, BHD05_10095. Alternatively: Citrate <=> Isocitrate (R01324, EC 4.2.1.3). Catalysed by aconitate hydratase A / 2-methylisocitrate dehydratase: BHD05_07065, BHD05_10095.
3) Isocitrate => 2-Oxoglutarate. Isocitrate + NADP+ <=> Oxalosuccinate + NADPH + H+ (R01899, EC 1.1.1.42). Catalysed by isocitrate dehydrogenase: BHD05_05085. Then: Oxalosuccinate <=> 2-Oxoglutarate + CO2 (R00268, EC 1.1.1.42). Catalysed by isocitrate dehydrogenase: BHD05_05085. Alternatively: Isocitrate + NADP+ <=> 2-Oxoglutarate + CO2 + NADPH + H+ (R00267, EC 1.1.1.42). Catalysed by isocitrate dehydrogenase: BHD05_05085.
4) 2-Oxoglutarate + Enzyme N6-(lipoyl)lysine => [Dihydrolipoyllysine-residue succinyltransferase] S-succinyldihydrolipoyllysine. 2-Oxoglutarate + Thiamin diphosphate <=> 3-Carboxy-1-hydroxypropyl-ThPP + CO2 (R00621, EC 1.2.4.2). Catalysed by multifunctional 2-oxoglutarate metabolism enzyme: kgd (BHD05_07560). Then: 3-Carboxy-1-hydroxypropyl-ThPP + Enzyme N6-(lipoyl)lysine <=> [Dihydrolipoyllysine-residue succinyltransferase] S-succinyldihydrolipoyllysine + Thiamin diphosphate (R03316, EC 1.2.4.2). Catalysed by multifunctional 2-oxoglutarate metabolism enzyme: kgd. Alternatively: 2-Oxoglutarate + Enzyme N6-(lipoyl)lysine <=> [Dihydrolipoyllysine-residue succinyltransferase] S-succinyldihydrolipoyllysine + CO2 (R01700, EC 1.2.4.2). Catalysed by multifunctional 2-oxoglutarate metabolism enzyme: kgd.
5) [Dihydrolipoyllysine-residue succinyltransferase] S-succinyldihydrolipoyllysine <=> Succinyl-CoA + Enzyme N6-(dihydrolipoyl)lysine. Succinyl-CoA + Enzyme N6-(dihydrolipoyl)lysine <=> CoA + [Dihydrolipoyllysine-residue succinyltransferase] S-succinyldihydrolipoyllysine (R02570, EC 2.3.1.61). Catalysed by multifunctional 2-oxoglutarate metabolism enzyme: kgd.
6) Enzyme N6-(dihydrolipoyl)lysine <=> Enzyme N6-(lipoyl)lysine. Enzyme N6-(dihydrolipoyl)lysine + NAD+ <=> Enzyme N6-(lipoyl)lysine + NADH + H+ (R07618, EC 1.8.1.4). Catalysed by dihydrolipoyl dehydrogenase: BHD05_09985.
7) Succinyl-CoA <=> Succinate. ATP + Succinate + CoA <=> ADP + Orthophosphate + Succinyl-CoA (R00405, EC 6.2.1.5). Catalysed by succinyl-CoA synthetase alpha subunit: BHD05_05020; succinyl-CoA synthetase beta subunit: BHD05_05015.
8) Succinate <=> Fumarate. Quinone + Succinate <=> Hydroquinone + Fumarate (R02164, EC 1.3.5.1). Catalysed by succinate dehydrogenase flavoprotein subunit: BHD05_00190, BHD05_03940; succinate dehydrogenase iron-sulfur subunit: BHD05_00195; succinate dehydrogenase cytochrome b subunit: BHD05_00180; succinate dehydrogenase membrane anchor subunit: BHD05_00185.
9) Fumarate <=> (S)-Malate. (S)-Malate <=> Fumarate + H2O (R01082, EC 4.2.1.2). Catalysed by fumarate hydratase, class II: aspA (BHD05_06665).
10) (S)-Malate => Oxaloacetate. (S)-Malate + NAD+ <=> Oxaloacetate + NADH + H+ (R00342, EC 1.1.1.37). Catalysed by malate dehydrogenase: BHD05_05090. Alternatively: (S)-Malate + Quinone <=> Oxaloacetate + Hydroquinone (R00361, EC 1.1.5.4). Catalysed by malate dehydrogenase (quinone): BHD05_00450.

Pyruvate oxidation, pyruvate => acetyl-CoA (module M00307, complete in this genome)
1) Pyruvate + Thiamin diphosphate => 2-(alpha-Hydroxyethyl)thiamine diphosphate. Pyruvate + Thiamin diphosphate <=> 2-(alpha-Hydroxyethyl)thiamine diphosphate + CO2 (R00014, EC 1.2.4.1). Catalysed by pyruvate dehydrogenase E1 component: BHD05_01045, BHD05_09810.
2) 2-(alpha-Hydroxyethyl)thiamine diphosphate + Enzyme N6-(lipoyl)lysine <=> [Dihydrolipoyllysine-residue acetyltransferase] S-acetyldihydrolipoyllysine + Thiamin diphosphate (R03270, EC 1.2.4.1). Catalysed by pyruvate dehydrogenase E1 component: BHD05_01045, BHD05_09810.
3) [Dihydrolipoyllysine-residue acetyltransferase] S-acetyldihydrolipoyllysine <=> Acetyl-CoA + Enzyme N6-(dihydrolipoyl)lysine. Acetyl-CoA + Enzyme N6-(dihydrolipoyl)lysine <=> CoA + [Dihydrolipoyllysine-residue acetyltransferase] S-acetyldihydrolipoyllysine (R02569, EC 2.3.1.12). Catalysed by pyruvate dehydrogenase E2 component (dihydrolipoyllysine-residue acetyltransferase): BHD05_09980, BHD05_14870.
- Alternative to steps 1-3: Pyruvate => Acetyl-CoA. Pyruvate + CoA + NAD+ <=> Acetyl-CoA + CO2 + NADH + H+ (R00209, EC 1.2.1.104). Catalysed by pyruvate dehydrogenase E1 component: BHD05_01045, BHD05_09810; dihydrolipoyl dehydrogenase: BHD05_09985; pyruvate dehydrogenase E2 component (dihydrolipoyllysine-residue acetyltransferase): BHD05_09980, BHD05_14870.
4) Enzyme N6-(dihydrolipoyl)lysine <=> Enzyme N6-(lipoyl)lysine. Reaction R07618 (BHD05_09985), as in step 6 of module M00009.

Further reactions
- Oxaloacetate => Phosphoenolpyruvate. GTP + Oxaloacetate <=> GDP + Phosphoenolpyruvate + CO2 (R00431, EC 4.1.1.32). Catalysed by phosphoenolpyruvate carboxykinase (GTP): BHD05_01300.
- Oxaloacetate => Phosphoenolpyruvate. ITP + Oxaloacetate <=> IDP + Phosphoenolpyruvate + CO2 (R00726, EC 4.1.1.32). Catalysed by phosphoenolpyruvate carboxykinase (GTP): BHD05_01300.
- Pyruvate => Oxaloacetate. ATP + Pyruvate + HCO3- <=> ADP + Orthophosphate + Oxaloacetate (R00344, EC 6.4.1.1). Catalysed by pyruvate carboxylase: BHD05_11690.

Modules complete in this genome
- Citrate cycle, first carbon oxidation, oxaloacetate => 2-oxoglutarate (M00010)
- Citrate cycle, second carbon oxidation, 2-oxoglutarate => oxaloacetate (M00011)
- Gluconeogenesis, oxaloacetate => fructose-6P (M00003)
- Citrate cycle (TCA cycle, Krebs cycle) (M00009)
- Pyruvate oxidation, pyruvate => acetyl-CoA (M00307)
- Methylcitrate cycle (M00982)
